# Phenylalanine, tyrosine and tryptophan biosynthesis - Helicobacter typhlonius
KEGG pathway hty00400
Organism: Helicobacter typhlonius (Prokaryotes > Bacteria > Campylobacterota > Helicobacter)
Genes are placed on KEGG's reference pathway by orthology. The organism may not use every step.
Class: Metabolism > Amino acid metabolism

[Shikimate pathway, phosphoenolpyruvate + erythrose-4P => chorismate (module M00022, complete in this genome)]
Step 1: Phosphoenolpyruvate + D-Erythrose 4-phosphate => 2-Dehydro-3-deoxy-D-arabino-heptonate 7-phosphate. Phosphoenolpyruvate + D-Erythrose 4-phosphate + H2O <=> 2-Dehydro-3-deoxy-D-arabino-heptonate 7-phosphate + Orthophosphate (R01826, EC 2.5.1.54). Catalysed by 3-deoxy-7-phosphoheptulonate synthase: BN2458_PEG0478.
Step 2: 2-Dehydro-3-deoxy-D-arabino-heptonate 7-phosphate => 3-Dehydroquinate. 2-Dehydro-3-deoxy-D-arabino-heptonate 7-phosphate <=> 3-Dehydroquinate + Orthophosphate (R03083, EC 4.2.3.4). Catalysed by 3-dehydroquinate synthase: BN2458_PEG1803.
Step 3: 3-Dehydroquinate <=> 3-Dehydroshikimate. 3-Dehydroquinate <=> 3-Dehydroshikimate + H2O (R03084, EC 4.2.1.10). Catalysed by 3-dehydroquinate dehydratase II: BN2458_PEG0253.
Step 4: 3-Dehydroshikimate <=> Shikimate. Shikimate + NADP+ <=> 3-Dehydroshikimate + NADPH + H+ (R02413, EC 1.1.1.25). Catalysed by shikimate dehydrogenase: BN2458_PEG0137.
Step 5: Shikimate => Shikimate 3-phosphate. ATP + Shikimate <=> ADP + Shikimate 3-phosphate (R02412, EC 2.7.1.71). Catalysed by shikimate kinase: BN2458_PEG1643.
Step 6: Shikimate 3-phosphate <=> 5-O-(1-Carboxyvinyl)-3-phosphoshikimate. Phosphoenolpyruvate + Shikimate 3-phosphate <=> Orthophosphate + 5-O-(1-Carboxyvinyl)-3-phosphoshikimate (R03460, EC 2.5.1.19). Catalysed by 3-phosphoshikimate 1-carboxyvinyltransferase: BN2458_PEG1230.
Step 7: 5-O-(1-Carboxyvinyl)-3-phosphoshikimate => Chorismate. 5-O-(1-Carboxyvinyl)-3-phosphoshikimate <=> Chorismate + Orthophosphate (R01714, EC 4.2.3.5). Catalysed by chorismate synthase: BN2458_PEG1896.

[Tryptophan biosynthesis, chorismate => tryptophan (module M00023, complete in this genome)]
Step 1: Chorismate => Anthranilate. Chorismate + Ammonia <=> Anthranilate + Pyruvate + H2O (R00985, EC 4.1.3.27). Catalysed by anthranilate synthase component I: BN2458_PEG0705; anthranilate synthase/phosphoribosyltransferase: BN2458_PEG0706. Alternatively: Chorismate + L-Glutamine <=> Anthranilate + Pyruvate + L-Glutamate (R00986, EC 4.1.3.27). Catalysed by anthranilate synthase component I: BN2458_PEG0705; anthranilate synthase/phosphoribosyltransferase: BN2458_PEG0706.
Step 2: Anthranilate <=> N-(5-Phospho-D-ribosyl)anthranilate. N-(5-Phospho-D-ribosyl)anthranilate + Diphosphate <=> Anthranilate + 5-Phospho-alpha-D-ribose 1-diphosphate (R01073, EC 2.4.2.18). Catalysed by anthranilate synthase/phosphoribosyltransferase: BN2458_PEG0706.
Step 3: N-(5-Phospho-D-ribosyl)anthranilate <=> 1-(2-Carboxyphenylamino)-1-deoxy-D-ribulose 5-phosphate (R03509, EC 5.3.1.24). Catalysed by indole-3-glycerol phosphate synthase / phosphoribosylanthranilate isomerase: BN2458_PEG0974.
Step 4: 1-(2-Carboxyphenylamino)-1-deoxy-D-ribulose 5-phosphate <=> Indoleglycerol phosphate. 1-(2-Carboxyphenylamino)-1-deoxy-D-ribulose 5-phosphate <=> Indoleglycerol phosphate + CO2 + H2O (R03508, EC 4.1.1.48). Catalysed by indole-3-glycerol phosphate synthase: BN2458_PEG0201; indole-3-glycerol phosphate synthase / phosphoribosylanthranilate isomerase: BN2458_PEG0974.
Step 5: Indoleglycerol phosphate <=> L-Tryptophan. L-Serine + Indoleglycerol phosphate <=> L-Tryptophan + D-Glyceraldehyde 3-phosphate + H2O (R02722, EC 4.2.1.20). Catalysed by tryptophan synthase alpha chain: BN2458_PEG0912; tryptophan synthase beta chain: BN2458_PEG0911.

[Tyrosine biosynthesis, chorismate => HPP => tyrosine (module M00025, partly present)]
Step 1: Chorismate <=> Prephenate (R01715, EC 5.4.99.5). Catalysed by chorismate mutase / prephenate dehydratase: BN2458_PEG0438.
Step 2: Prephenate <=> 3-(4-Hydroxyphenyl)pyruvate. Prephenate + NAD+ <=> 3-(4-Hydroxyphenyl)pyruvate + CO2 + NADH + H+ (R01728, EC 1.3.1.12). Catalysed by prephenate dehydrogenase: BN2458_PEG0192.
Step 3: 3-(4-Hydroxyphenyl)pyruvate <=> L-Tyrosine. L-Tyrosine + 2-Oxoglutarate <=> 3-(4-Hydroxyphenyl)pyruvate + L-Glutamate (R00734, EC 2.6.1.1, 2.6.1.9). Catalysed by aspartate aminotransferase: BN2458_PEG1272; histidinol-phosphate aminotransferase: BN2458_PEG1622.

[Further reactions]
Prephenate => Phenylpyruvate. Prephenate <=> Phenylpyruvate + H2O + CO2 (R01373, EC 4.2.1.51). Catalysed by chorismate mutase / prephenate dehydratase: BN2458_PEG0438.
Phenylpyruvate <=> L-Phenylalanine. L-Phenylalanine + 2-Oxoglutarate <=> Phenylpyruvate + L-Glutamate (R00694, EC 2.6.1.1, 2.6.1.9). Catalysed by aspartate aminotransferase: BN2458_PEG1272; histidinol-phosphate aminotransferase: BN2458_PEG1622.
L-Arogenate => L-Phenylalanine. L-Arogenate <=> L-Phenylalanine + H2O + CO2 (R00691, EC 4.2.1.51). Catalysed by chorismate mutase / prephenate dehydratase: BN2458_PEG0438.
Indoleglycerol phosphate <=> Indole. Indoleglycerol phosphate <=> Indole + D-Glyceraldehyde 3-phosphate (R02340, EC 4.2.1.20). Catalysed by tryptophan synthase alpha chain: BN2458_PEG0912; tryptophan synthase beta chain: BN2458_PEG0911.
Indole => L-Tryptophan. L-Serine + Indole <=> L-Tryptophan + H2O (R00674, EC 4.2.1.20). Catalysed by tryptophan synthase alpha chain: BN2458_PEG0912; tryptophan synthase beta chain: BN2458_PEG0911.

[Modules complete in this genome]
Shikimate pathway, phosphoenolpyruvate + erythrose-4P => chorismate (M00022)
Tryptophan biosynthesis, chorismate => tryptophan (M00023)
